MapMan bin: Nutrient uptake > nitrogen assimilation > nitrate uptake system
Species: Chenopodium quinoa
Database: MapMan bin assignment (PLAZA 5.0)
Identifier: 25.1.2
Parent bin: Nutrient uptake > nitrogen assimilation
Child terms with annotated genes: Nutrient uptake > nitrogen assimilation > nitrate uptake system > nitrate transceptor (NRT1.1) (4); Nutrient uptake > nitrogen assimilation > nitrate uptake system > signalling factor (NRG2) (2); Nutrient uptake > nitrogen assimilation > nitrate uptake system > transcriptional repressor (NIGT) (1); Nutrient uptake > nitrogen assimilation > nitrate uptake system > nitrate-CPK-NLP signalling network (5); Nutrient uptake > nitrogen assimilation > nitrate uptake system > nitrate transporter (NRT2) (16); Nutrient uptake > nitrogen assimilation > nitrate uptake system > regulatory factor (NRT3) (2)

Nutrient uptake > nitrogen assimilation > nitrate uptake system > nitrate transceptor (NRT1.1) (4):
- LOC110704624 (protein NRT1/ PTR FAMILY 6.3-like)
- LOC110704625 (protein NRT1/ PTR FAMILY 6.3-like)
- LOC110732757 (protein NRT1/ PTR FAMILY 6.3-like)
- LOC110732758 (protein NRT1/ PTR FAMILY 6.3-like)

Nutrient uptake > nitrogen assimilation > nitrate uptake system > signalling factor (NRG2) (2):
LOC110720505, LOC110721533

Nutrient uptake > nitrogen assimilation > nitrate uptake system > transcriptional repressor (NIGT) (1):
LOC110691257

Nutrient uptake > nitrogen assimilation > nitrate uptake system > nitrate-CPK-NLP signalling network (5):
- LOC110700523 (calcium-dependent protein kinase 10-like)
- LOC110722728 (protein NLP6-like)
- LOC110726518 (calcium-dependent protein kinase 10-like)
- LOC110732260 (protein NLP6-like)
- LOC110732261 (protein NLP6-like)

Nutrient uptake > nitrogen assimilation > nitrate uptake system > nitrate transporter (NRT2) (16):
AUR62000318, AUR62001493, AUR62001495, AUR62001496, AUR62005427, AUR62006662, AUR62006663, AUR62014088, AUR62017820, LOC110681683, LOC110684366, LOC110684367, LOC110684368, LOC110701581, LOC110737211, LOC110737212

Nutrient uptake > nitrogen assimilation > nitrate uptake system > regulatory factor (NRT3) (2):
AUR62022130, LOC110687826
